A KEGG organism pathway
Organism: Campylobacter hepaticus (Prokaryotes > Bacteria > Campylobacterota > Campylobacter)
The steps and any description are KEGG's general ones. This genome's genes are matched to them by orthology.
Only part of this genome's gene assignments is listed here.

Reactions:
  L-Leucine <=> 4-Methyl-2-oxopentanoate. L-Leucine + 2-Oxoglutarate <=> 4-Methyl-2-oxopentanoate + L-Glutamate (R01090, EC 2.6.1.42). Catalysed by branched-chain amino acid aminotransferase: ilvE (A2J15_006925).
  L-Valine <=> 3-Methyl-2-oxobutanoic acid. L-Valine + 2-Oxoglutarate <=> 3-Methyl-2-oxobutanoic acid + L-Glutamate (R01214, EC 2.6.1.42). Catalysed by branched-chain amino acid aminotransferase: ilvE.
  L-Isoleucine <=> (S)-3-Methyl-2-oxopentanoic acid. L-Isoleucine + 2-Oxoglutarate <=> (S)-3-Methyl-2-oxopentanoic acid + L-Glutamate (R02199, EC 2.6.1.42). Catalysed by branched-chain amino acid aminotransferase: ilvE.

This pathway is Valine, leucine and isoleucine degradation - Campylobacter hepaticus.
KEGG pathway chw00280
Class: Metabolism > Amino acid metabolism
